A KEGG organism pathway
Organism: Rhodoferax saidenbachensis (Prokaryotes > Bacteria > Betaproteobacteria > Rhodoferax)
Genes are placed on KEGG's reference pathway by orthology. The organism may not use every step.
Only part of this genome's gene assignments is listed here.

[Genes]
* RS694_13570: enolase 1/2/3 [K01689; EC 4.2.1.11]
* RS694_01025: DNA helicase RecQ [K03654; EC 5.6.2.4]
* RS694_07100: ribonuclease R [K12573; EC 3.1.13.1]

Name of this pathway: RNA degradation - Rhodoferax saidenbachensis
KEGG pathway rsb03018
Class: Genetic Information Processing > Folding, sorting and degradation
